A KEGG organism pathway
Organism: Penaeus chinensis (fleshy prawn) (Eukaryotes > Animals > other Arthropods > Crustaceans)
The steps and any description are KEGG's general ones. This genome's genes are matched to them by orthology.

## Reaction sequence 1
1) Ethanolamine => Ethanolamine phosphate. ATP + Ethanolamine <=> ADP + Ethanolamine phosphate (R01468, EC 2.7.1.82). Catalysed by ethanolamine kinase: 125029218, eas (125037368); choline/ethanolamine kinase: 125029473.
2) Ethanolamine phosphate => CDP-ethanolamine. CTP + Ethanolamine phosphate <=> Diphosphate + CDP-ethanolamine (R02038, EC 2.7.7.14). Catalysed by ethanolamine-phosphate cytidylyltransferase: Pect (125046564).
3) CDP-ethanolamine => Phosphatidylethanolamine. CDP-ethanolamine + 1,2-Diacyl-sn-glycerol <=> CMP + Phosphatidylethanolamine (R02057, EC 2.7.8.1). Catalysed by ethanolaminephosphotransferase: 125033504, bbc (125040834).

## Reaction sequence 2 (genes listed for only part of it)
1) Choline => Choline phosphate. ATP + Choline <=> ADP + Choline phosphate (R01021, EC 2.7.1.32). Catalysed by choline/ethanolamine kinase: 125029473.
2) Choline phosphate => CDP-choline. CTP + Choline phosphate <=> Diphosphate + CDP-choline (R01890, EC 2.7.7.15). Catalysed by choline-phosphate cytidylyltransferase: 125037608.
3) CDP-choline => Phosphatidylcholine. Reaction R01321. No gene is listed for this step.

## Reaction sequence 3 (genes listed for only part of it)
1) Phosphatidate => CDP-diacylglycerol. CTP + Phosphatidate <=> Diphosphate + CDP-diacylglycerol (R01799, EC 2.7.7.41). Catalysed by phosphatidate cytidylyltransferase: Cds (125043928).
2) CDP-diacylglycerol => Phosphatidylserine. Reaction R01800. No gene is listed for this step.
3) Phosphatidylserine => Phosphatidylethanolamine. Phosphatidylserine <=> Phosphatidylethanolamine + CO2 (R02055, EC 4.1.1.65). Catalysed by phosphatidylserine decarboxylase: Pisd (125028171).

## Further reactions
* Choline => Acetylcholine. Acetyl-CoA + Choline <=> CoA + Acetylcholine (R01023, EC 2.3.1.6). Catalysed by choline O-acetyltransferase: ChAT (125036397).
* Acetylcholine => Choline. Acetylcholine + H2O <=> Choline + Acetate (R01026, EC 3.1.1.7). Catalysed by acetylcholinesterase: 125037610.
* Phosphatidylcholine => Phosphatidate. Phosphatidylcholine + H2O <=> Phosphatidate + Choline (R01310, EC 3.1.4.4). Catalysed by phospholipase D1/2: 125036089, 125036320, 125040050, 125047671, 125047672; phospholipase D3/4: 125036058.
* Phosphatidate => 1,2-Diacyl-sn-glycerol. Phosphatidate + H2O <=> 1,2-Diacyl-sn-glycerol + Orthophosphate (R02239, EC 3.1.3.4). Catalysed by phospholipid phosphatase: 125029424, 125036810; phosphatidate phosphatase LPIN: 125043925; diacylglycerol diphosphate phosphatase / phosphatidate phosphatase: 125044228.
* 1,2-Diacyl-sn-glycerol => Phosphatidate. ATP + 1,2-Diacyl-sn-glycerol <=> ADP + Phosphatidate (R02240, EC 2.7.1.107). Catalysed by diacylglycerol kinase (ATP): rdgA (125030602), Dgk (125042481), 125046524, 125047600, Dgkepsilon (125047856).
* Phosphatidylcholine => 1-Acyl-sn-glycero-3-phosphocholine. Phosphatidylcholine + H2O <=> 1-Acyl-sn-glycero-3-phosphocholine + Fatty acid (R01315, EC 3.1.1.4). Catalysed by secretory phospholipase A2: 125031101, 125031256, 125033019, 125034791, 125045014; cytosolic phospholipase A2: 125029523; calcium-independent phospholipase A2: iPLA2-VIA (125044739), 125047204.
* 1-Acyl-sn-glycero-3-phosphocholine => Phosphatidylcholine. Acyl-CoA + 1-Acyl-sn-glycero-3-phosphocholine <=> CoA + Phosphatidylcholine (R01318, EC 2.3.1.23). Catalysed by lysophosphatidylcholine acyltransferase / lyso-PAF acetyltransferase: LPCAT (125043581); lysophospholipid acyltransferase 5: nes (125036552).
* 1-Acyl-sn-glycero-3-phosphocholine => sn-Glycero-3-phosphocholine. 1-Acyl-sn-glycero-3-phosphocholine + H2O <=> sn-Glycero-3-phosphocholine + Fatty acid (R02746, EC 3.1.1.5). Catalysed by lysophospholipase III: 125044916; lysophospholipid hydrolase: sws (125027024).
* sn-Glycero-3-phosphocholine => sn-Glycerol 3-phosphate + Choline. sn-Glycero-3-phosphocholine + H2O <=> Choline + sn-Glycerol 3-phosphate (R01030, EC 3.1.4.2). Catalysed by glycerophosphocholine phosphodiesterase GPCPD1: 125039388.
* sn-Glycerol 3-phosphate <=> Glycerone phosphate. sn-Glycerol 3-phosphate + NAD+ <=> Glycerone phosphate + NADH + H+ (R00842, EC 1.1.1.8). Catalysed by glycerol-3-phosphate dehydrogenase (NAD+): Gpdh1 (125027111).
* Glycerone phosphate => Acylglycerone phosphate. Acyl-CoA + Glycerone phosphate <=> CoA + Acylglycerone phosphate (R01013, EC 2.3.1.42). Catalysed by glyceronephosphate O-acyltransferase: Dhap-at (125029794).
* 1-Acyl-sn-glycerol 3-phosphate => Phosphatidate. Phosphatidate + CoA <=> 1-Acyl-sn-glycerol 3-phosphate + Acyl-CoA (R02241, EC 2.3.1.51). Catalysed by lysophosphatidate acyltransferase: 125041438; lysocardiolipin and lysophospholipid acyltransferase: 125026730; lysophosphatidic acid acyltransferase / lysophosphatidylinositol acyltransferase: 125039067; lysophosphatidiate acyltransferase: 125027921.
* sn-Glycerol 3-phosphate <=> Glycerone phosphate. sn-Glycerol 3-phosphate + FAD <=> Glycerone phosphate + FADH2 (R00848, EC 1.1.5.3). Catalysed by glycerol-3-phosphate dehydrogenase: Gpo1 (125025757).
* sn-Glycerol 3-phosphate => 1-Acyl-sn-glycerol 3-phosphate. sn-Glycerol 3-phosphate + Acyl-CoA <=> 1-Acyl-sn-glycerol 3-phosphate + CoA (R00851, EC 2.3.1.15). Catalysed by glycerol-3-phosphate O-acyltransferase 1/2: mino (125044775); glycerol-3-phosphate O-acyltransferase 3/4: Gpat4 (125038246), 125046429, 125046615, 125046722, 125046847.
* Phosphatidylcholine => Phosphatidylserine. Phosphatidylcholine + L-Serine <=> Phosphatidylserine + Choline (R07377). Catalysed by phosphatidylserine synthase 1: 125046110.
* 2-Acyl-sn-glycero-3-phosphocholine => sn-Glycero-3-phosphocholine. 2-Acyl-sn-glycero-3-phosphocholine + H2O <=> sn-Glycero-3-phosphocholine + Fatty acid (R02747, EC 3.1.1.5). Catalysed by lysophospholipase II: Apt1 (125025062); lysophospholipid hydrolase: sws.
* Phosphatidylethanolamine => Phosphatidate. Phosphatidylethanolamine + H2O <=> Ethanolamine + Phosphatidate (R02051, EC 3.1.4.4). Catalysed by phospholipase D1/2: 125036089, 125036320, 125040050, 125047671, 125047672; phospholipase D3/4: 125036058.
* Phosphatidylethanolamine => Ethanolamine phosphate + 1,2-Diacyl-sn-glycerol. Phosphatidylethanolamine + H2O <=> 1,2-Diacyl-sn-glycerol + Ethanolamine phosphate (R02052, EC 3.1.4.62). Catalysed by sphingomyelin synthase / ceramide phosphoethanolamine synthase / phosphatidylethanolamine phospholipase C: 125041125; ceramide phosphoethanolamine synthase / phosphatidylethanolamine phospholipase C: 125041070.
* Ethanolamine phosphate => Acetaldehyde. Ethanolamine phosphate + H2O <=> Acetaldehyde + Ammonia + Orthophosphate (R00748, EC 4.2.3.2). Catalysed by ethanolamine-phosphate phospho-lyase: 125033168, 125036715, 125041671.
* Ethanolamine phosphate => N-Methylethanolamine phosphate. S-Adenosyl-L-methionine + Ethanolamine phosphate <=> S-Adenosyl-L-homocysteine + N-Methylethanolamine phosphate (R02037, EC 2.1.1.103). Catalysed by phosphoethanolamine N-methyltransferase: 125041253, 125041260, 125041471, 125041474.
* N-Methylethanolamine phosphate => Phosphodimethylethanolamine. S-Adenosyl-L-methionine + N-Methylethanolamine phosphate <=> S-Adenosyl-L-homocysteine + Phosphodimethylethanolamine (R06868, EC 2.1.1.103). Catalysed by phosphoethanolamine N-methyltransferase: 125041253, 125041260, 125041471, 125041474.
* Phosphodimethylethanolamine => Choline phosphate. S-Adenosyl-L-methionine + Phosphodimethylethanolamine <=> S-Adenosyl-L-homocysteine + Choline phosphate (R06869, EC 2.1.1.103). Catalysed by phosphoethanolamine N-methyltransferase: 125041253, 125041260, 125041471, 125041474.
* Phosphatidylethanolamine => 1-Acyl-sn-glycero-3-phosphoethanolamine. Phosphatidylethanolamine + H2O <=> 1-Acyl-sn-glycero-3-phosphoethanolamine + Fatty acid (R02053, EC 3.1.1.4). Catalysed by secretory phospholipase A2: 125031101, 125031256, 125033019, 125034791, 125045014; cytosolic phospholipase A2: 125029523; calcium-independent phospholipase A2: iPLA2-VIA, 125047204.
* 1-Acyl-sn-glycero-3-phosphoethanolamine => sn-Glycero-3-phosphoethanolamine. 1-Acyl-sn-glycero-3-phosphoethanolamine + H2O <=> Fatty acid + sn-Glycero-3-phosphoethanolamine (R03416, EC 3.1.1.5). Catalysed by lysophospholipid hydrolase: sws.
* sn-Glycero-3-phosphoethanolamine => Ethanolamine + sn-Glycerol 3-phosphate. sn-Glycero-3-phosphoethanolamine + H2O <=> Ethanolamine + sn-Glycerol 3-phosphate (R01470, EC 3.1.4.2). Catalysed by glycerophosphocholine phosphodiesterase GPCPD1: 125039388.
* 1-Acyl-sn-glycero-3-phosphoethanolamine => Phosphatidylethanolamine. Phosphatidylethanolamine + CoA <=> 1-Acyl-sn-glycero-3-phosphoethanolamine + Acyl-CoA (R04480, EC 2.3.1.23). Catalysed by lysophospholipid acyltransferase 5: nes.
* 2-Acyl-sn-glycero-3-phosphoethanolamine => sn-Glycero-3-phosphoethanolamine. 2-Acyl-sn-glycero-3-phosphoethanolamine + H2O <=> Fatty acid + sn-Glycero-3-phosphoethanolamine (R03417, EC 3.1.1.5). Catalysed by lysophospholipase II: Apt1; lysophospholipid hydrolase: sws.
* Phosphatidylethanolamine => Phosphatidylserine. Phosphatidylethanolamine + L-Serine <=> Phosphatidylserine + Ethanolamine (R07376, EC 2.7.8.29). Catalysed by phosphatidylserine synthase 2: 125041160.
* CDP-diacylglycerol => Phosphatidylglycerophosphate. CDP-diacylglycerol + sn-Glycerol 3-phosphate <=> CMP + Phosphatidylglycerophosphate (R01801, EC 2.7.8.5). Catalysed by CDP-diacylglycerol---glycerol-3-phosphate 3-phosphatidyltransferase: PGS1 (125032588).
* CDP-diacylglycerol + Phosphatidylglycerol => Cardiolipin. Phosphatidylglycerol + CDP-diacylglycerol <=> Cardiolipin + CMP (R02030, EC 2.7.8.41). Catalysed by cardiolipin synthase (CMP-forming): CLS (125027113).
* Monolysocardiolipin => Cardiolipin. Acyl-CoA + Monolysocardiolipin <=> CoA + Cardiolipin (R09037, EC 2.3.1.-). Catalysed by monolysocardiolipin acyltransferase: Taz (125047508); lysocardiolipin and lysophospholipid acyltransferase: 125026730.
* CDP-diacylglycerol => 1-Phosphatidyl-D-myo-inositol. CDP-diacylglycerol + myo-Inositol <=> CMP + 1-Phosphatidyl-D-myo-inositol (R01802, EC 2.7.8.11). Catalysed by CDP-diacylglycerol--inositol 3-phosphatidyltransferase: Pis (125048222).
* 1-Acylglycerophosphoinositol => 1-Phosphatidyl-D-myo-inositol. Acyl-CoA + 1-Acylglycerophosphoinositol <=> CoA + 1-Phosphatidyl-D-myo-inositol (R09034, EC 2.3.1.-). Catalysed by lysocardiolipin and lysophospholipid acyltransferase: 125026730; lysophospholipid acyltransferase 7: frj (125041759); lysophosphatidic acid acyltransferase / lysophosphatidylinositol acyltransferase: 125039067.
* 1-Acyl-sn-glycero-3-phosphoserine => Phosphatidylserine. Acyl-CoA + 1-Acyl-sn-glycero-3-phosphoserine <=> CoA + Phosphatidylserine (R09035, EC 2.3.1.-). Catalysed by lysophospholipid acyltransferase 5: nes.
* 1-Acyl-sn-glycero-3-phosphoglycerol => Phosphatidylglycerol. Acyl-CoA + 1-Acyl-sn-glycero-3-phosphoglycerol <=> CoA + Phosphatidylglycerol (R09036, EC 2.3.1.-). Catalysed by lysophosphatidylcholine acyltransferase / lyso-PAF acetyltransferase: LPCAT; lysocardiolipin and lysophospholipid acyltransferase: 125026730; lysophosphatidylglycerol acyltransferase 1: 125043572.

The pathway described above: Glycerophospholipid metabolism - Penaeus chinensis (fleshy prawn)
KEGG pathway pchn00564
Class: Metabolism > Lipid metabolism

## Modules complete in this genome
* Phosphatidylethanolamine (PE) biosynthesis, ethanolamine => PE (M00092)
